Organism: Acetobacter senegalensis. Proteins placed by automatic annotation (unreviewed entries).

Sub-pathway: phosphatidylglycerol from CDP-diacylglycerol
Step 2 of 2: phosphatidylglycerophosphatase (EC 3.1.3.27). Genes: pgpA (ASN_3640, A0A0U5EZ59)
  a 1,2-diacyl-sn-glycero-3-phospho-(1'-sn-glycero-3'-phosphate) + H2O = a 1,2-diacyl-sn-glycero-3-phospho-(1'-sn-glycerol) + phosphate [RHEA:33751]

Pathway: phosphatidylglycerol biosynthesis (phospholipid metabolism) in Acetobacter senegalensis.
